Organism: Dioscorea dumetorum
Source: MapMan bin assignment (PLAZA 5.0)

Genes assigned to this bin (5):
DDU102G0154, DDU195G0006, DDU102G0015, DDU195G0007, DDU224G0004

MapMan bin: DNA damage response > homologous recombination repair (HR) > Smc5-Smc6 complex > NSE2-SMC5-SMC6 subcomplex > component SMC6
Identifier: 14.3.6.1.2
Parent bin: DNA damage response > homologous recombination repair (HR) > Smc5-Smc6 complex > NSE2-SMC5-SMC6 subcomplex
